Arginine biosynthesis in Haliovirga abyssi IC12

Genome GCF_030295325.1 (Fusobacteriota); 11 of 12 orthologous groups present.

- ArgA, N-acetylglutamate synthase (COG1246; EC 2.3.1.1): RDY08_RS02550 (WP_307904858.1, 398 aa)
  L-glutamate + acetyl-CoA = N-acetyl-L-glutamate + CoA + H(+)
- ArgJ, Glutamate N-acetyltransferase (ornithine transacetylase) (COG1364; EC 2.3.1.1;EC 2.3.1.35): RDY08_RS08775 (WP_307904000.1, 408 aa)
  L-glutamate + acetyl-CoA = N-acetyl-L-glutamate + CoA + H(+); N(2)-acetyl-L-ornithine + L-glutamate = N-acetyl-L-glutamate + L-ornithine
- ArgB, N-acetylglutamate kinase (COG0548; EC 2.7.2.8): RDY08_RS02550 (WP_307904858.1, 398 aa), RDY08_RS08770 (WP_307903999.1, 296 aa)
  N-acetyl-L-glutamate + ATP = N-acetyl-L-glutamyl 5-phosphate + ADP
- ArgC, N-acetyl-gamma-glutamylphosphate reductase (COG0002; EC 1.2.1.38): RDY08_RS10350 (WP_307904353.1, 343 aa)
  N-acetyl-L-glutamate 5-semialdehyde + phosphate + NADP(+) = N-acetyl-L-glutamyl 5-phosphate + NADPH + H(+)
- ArgD, Acetylornithine aminotransferase (COG4992; EC 2.6.1.11;EC 2.6.1.17): RDY08_RS08765 (WP_307903998.1, 400 aa)
  N(2)-acetyl-L-ornithine + 2-oxoglutarate = N-acetyl-L-glutamate 5-semialdehyde + L-glutamate; N-succinyl-(2S,6S)-2,6-diaminopimelate + 2-oxoglutarate = (S)-2-succinylamino-6-oxoheptanedioate + L-glutamate
- ArgE, Acetylornithine deacetylase (COG0624; EC 3.5.1.16): RDY08_RS07825 (WP_307903814.1, 361 aa)
  N(2)-acetyl-L-ornithine + H2O = L-ornithine + acetate
- CarA, Carbamoylphosphate synthase small subunit (COG0505; EC 6.3.5.5): RDY08_RS04420 (WP_307905221.1, 372 aa)
  hydrogencarbonate + L-glutamine + 2 ATP + H2O = carbamoyl phosphate + L-glutamate + 2 ADP + phosphate + 2 H(+)
- CarB, Carbamoylphosphate synthase large subunit (COG0458; EC 6.3.5.5): RDY08_RS03395 (WP_307905019.1, 1073 aa), RDY08_RS05060 (WP_307905348.1, 390 aa)
  hydrogencarbonate + L-glutamine + 2 ATP + H2O = carbamoyl phosphate + L-glutamate + 2 ADP + phosphate + 2 H(+)
- ArgF, Ornithine carbamoyltransferase (COG0078; EC 2.1.3.3): RDY08_RS09345 (WP_307904136.1, 311 aa)
  carbamoyl phosphate + L-ornithine = L-citrulline + phosphate + H(+)
- ArgG, Argininosuccinate synthase (COG0137; EC 6.3.4.5): RDY08_RS09340 (WP_307904134.1, 405 aa)
  L-citrulline + L-aspartate + ATP = 2-(N(omega)-L-arginino)succinate + AMP + diphosphate + H(+)
- ArgH, Argininosuccinate lyase (COG0165; EC 4.3.2.1): RDY08_RS00140 (WP_307904418.1, 465 aa)
  2-(N(omega)-L-arginino)succinate = fumarate + L-arginine
Not found in this genome: ArgD (COG0160)
